PRPF39: predicted functional interactions
Reactome functional interaction network. Organism: Homo sapiens.

- PRPF39 has a predicted functional interaction (classifier score) with CWC22 (0.88), HNRNPH3 (0.89), LUC7L3 (0.90), PNN (0.90), RBM25 (0.91), RBM6 (0.89), SF1 (0.89), SF3A2 (0.96), SF3B1 (0.89), SNRPB2 (0.92), SUGP2 (0.90), TIA1 (0.88), TSEN2 (0.91), ZCCHC8 (0.88).